Organism: Davidia involucrata
Source: MapMan bin assignment (PLAZA 5.0)

Genes assigned to this bin (2):
- Dinv32365
- Dinv43690

MapMan bin: Amino acid metabolism > degradation > arginine > arginase
Identifier: 4.2.1.1
Parent bin: Amino acid metabolism > degradation > arginine
